Menaquinone biosynthesis in Nocardiopsis metallicus

Class: Quinol/quinone metabolism. Proteins placed by automatic annotation (unreviewed entries).

Sub-pathway: menaquinol from 1,4-dihydroxy-2-naphthoate
Step 1 of 2: 1,4-dihydroxy-2-naphthoate polyprenyltransferase (EC 2.5.1.74). Genes: menA (HNR07_000126, A0A840VXA6)
  an all-trans-polyprenyl diphosphate + 1,4-dihydroxy-2-naphthoate + H(+) = a 2-demethylmenaquinol + CO2 + diphosphate [RHEA:26478]
Step 2 of 2: demethylmenaquinone methyltransferase (EC 2.1.1.163). Genes: menG (HNR07_005782, A0A840WRV8)
  a 2-demethylmenaquinol + S-adenosyl-L-methionine = a menaquinol + S-adenosyl-L-homocysteine + H(+) [RHEA:42640]

Not placed at a step:
Member: o-succinylbenzoate synthase (EC 4.2.1.113). Genes: menC (HNR07_002141, A0A840W4T0)
  (1R,6R)-6-hydroxy-2-succinyl-cyclohexa-2,4-diene-1-carboxylate = 2-succinylbenzoate + H2O [RHEA:10196]
Member: 2-succinyl-5-enolpyruvyl-6-hydroxy-3-cyclohexene-1-carboxylic-acid synthase (EC 2.2.1.9). Genes: menD (HNR07_002140, A0A840W6N3)
  isochorismate + 2-oxoglutarate + H(+) = 5-enolpyruvoyl-6-hydroxy-2-succinyl-cyclohex-3-ene-1-carboxylate + CO2 [RHEA:25593]
Member: 1,4-dihydroxy-2-naphthoyl-CoA synthase (EC 4.1.3.36). Genes: menB (HNR07_002142, A0A840WGD7)
  2-succinylbenzoyl-CoA + H(+) = 1,4-dihydroxy-2-naphthoyl-CoA + H2O [RHEA:26562]
